Organism: Cohnella candida. Proteins placed by automatic annotation (unreviewed entries).

Member: preQ1 synthase (EC 1.7.1.13). Genes: queF (EAV92_23575, A0A3G3K504)
  7-aminomethyl-7-carbaguanine + 2 NADP(+) = 7-cyano-7-carbaguanine + 2 NADPH + 3 H(+) [RHEA:13409]
Member: tRNA-guanosine(34) preQ1 transglycosylase (EC 2.4.2.29). Genes: tgt (EAV92_11770, A0A3G3JY60)
  7-aminomethyl-7-carbaguanine + guanosine(34) in tRNA = 7-aminomethyl-7-carbaguanosine(34) in tRNA + guanine [RHEA:24104]
Member: S-adenosylmethionine:tRNA ribosyltransferase-isomerase (EC 2.4.99.17). Genes: queA (EAV92_11775, A0A3G3JY64)
  7-aminomethyl-7-carbaguanosine(34) in tRNA + S-adenosyl-L-methionine = epoxyqueuosine(34) in tRNA + adenine + L-methionine + 2 H(+) [RHEA:32155]

Pathway: tRNA-queuosine biosynthesis (trna modification) in Cohnella candida.
